A KEGG organism pathway
Organism: Pseudomonas allii To-1 (Prokaryotes > Bacteria > other Gammaproteobacteria > Pseudomonadales)
Derived from the reference map by orthology, which does not show that the pathway is active here.
Only part of this genome's gene assignments is listed here.

## Reactions
* O-Phospho-4-hydroxy-L-threonine => 2-Amino-3-oxo-4-phosphonooxybutyrate. O-Phospho-4-hydroxy-L-threonine + NAD+ <=> 2-Amino-3-oxo-4-phosphonooxybutyrate + NADH + H+ (R05681, EC 1.1.1.262). Catalysed by 4-hydroxythreonine-4-phosphate dehydrogenase: pdxA (PALTO1_53620).
* 2-Amino-3-oxo-4-phosphonooxybutyrate => 3-Amino-2-oxopropyl phosphate. 2-Amino-3-oxo-4-phosphonooxybutyrate <=> 3-Amino-2-oxopropyl phosphate + CO2 (R07406, EC 1.1.1.262). Catalysed by 4-hydroxythreonine-4-phosphate dehydrogenase: pdxA.

The pathway described above: Vitamin B6 metabolism - Pseudomonas allii To-1
KEGG pathway pdal00750
Class: Metabolism > Metabolism of cofactors and vitamins
